Taurine and hypotaurine metabolism - Caldilinea aerophila
KEGG pathway cap00430
Organism: Caldilinea aerophila (Prokaryotes > Bacteria > Chloroflexota > Caldilinea)
Genes are placed on KEGG's reference pathway by orthology. The organism may not use every step.
Class: Metabolism > Metabolism of other amino acids

Reactions:
- Taurine => 5-L-Glutamyl-taurine. (5-L-Glutamyl)-peptide + Taurine <=> Peptide + 5-L-Glutamyl-taurine (R01687, EC 2.3.2.2). Catalysed by gamma-glutamyltranspeptidase / glutathione hydrolase: CLDAP_27540.
- L-Alanine <=> Pyruvate. L-Alanine + NAD+ + H2O <=> Pyruvate + Ammonia + NADH + H+ (R00396, EC 1.4.1.1). Catalysed by alanine dehydrogenase: ald (CLDAP_00110).
